linalool biosynthesis I

Organism: Solanum tuberosum
Source: PotatoCyc table of 20230103 (computationally predicted pathway/genome database)

Identifier: PWY-7182
Pathway class: Monoterpenoid Biosynthesis
Expected taxonomic range: Eukaryota
Expected taxonomic range: Eukaryota
References: PMID 10562427, 17440821

Summary (from the reference record of this pathway):
General Background Linalool is an acyclic monoterpene alcohol with a pleasant fragrance associated with a diverse array of plants. It is a primary compound in floral scent research. Both (3R)-linalool and (3S)-linalool enantiomeric forms occur in nature. Linalool is involved as an attractant in plant interactions with pollinators, herbivores and parasitoids. It has also been shown to be induced by artificial wounding and by jasmonic acid [PMID 17440821]. The de novo synthesis of linalool has been demonstrated in floral tissues [PMID 17440821], barks and roots. Fungi, junipers, dicots and monocots emit linalool along with other monoterpenoids. About this Pathway This pathway describes the synthesis of (3R)-linalool in Artemisia annua. The enzyme farnesyl pyrophosphate synthase catalyzes the synthesis of geranyl diphosphate from dimethylallyl diphosphate. Linalool synthase then catalyzes the conversion of geranyl diphosphate to (3R)-linalool.

Steps:
1. prenyl diphosphate + 3-methylbut-3-en-1-yl diphosphate => geranyl diphosphate + diphosphate (EC 2.5.1.1; GPPSYN-RXN)
   enzyme: geranyl diphosphate synthase, encoded by Soltu.DM.06G032230, Soltu.DM.07G026340, Soltu.DM.08G008480, Soltu.DM.09G004370, Soltu.DM.10G000970, Soltu.DM.12G000250, Soltu.DM.12G000270
2. geranyl diphosphate + H2O => (3R)-linalool + diphosphate (EC 4.2.3.26; 4.2.3.26-RXN)
   enzyme: linalool synthase, encoded by Soltu.DM.01G045180, Soltu.DM.01G045190, Soltu.DM.01G045210

Genes (10): Soltu.DM.06G032230, Soltu.DM.07G026340, Soltu.DM.08G008480, Soltu.DM.09G004370, Soltu.DM.10G000970, Soltu.DM.12G000250, Soltu.DM.12G000270, Soltu.DM.01G045180, Soltu.DM.01G045190, Soltu.DM.01G045210
